Glycine, serine, alanine, and threonine metabolism in Propionibacterium jensenii DSM 20535
Subsystem of AGORA2 Propionibacterium jensenii DSM 20535, a genome-scale metabolic model of Propionibacterium jensenii DSM 20535, version 2.01. It holds 18 reactions and 27 genes.
Reactions are grouped by the subsystem they have in other AGORA2 strains.

- L-aspartate + ATP → 4-Phospho-L-aspartate + ADP in the cytoplasm. aspartate kinase, irreversible, encoded by g.207245.CDS.1445 or g.207245.CDS.2527.
- L-Aspartate 4-semialdehyde + NADP+ + phosphate ⇌ 4-Phospho-L-aspartate + H+ + NADPH in the cytoplasm. aspartate-semialdehyde dehydrogenase (EC 1.2.1.11), encoded by g.207245.CDS.212 or g.207245.CDS.212.
- Choline + NAD+ → betaine aldehyde + H+ + NADH in the cytoplasm. choline dehydrogenase (EC 1.1.1.-, 1.1.1.1), encoded by g.207245.CDS.2241 or g.207245.CDS.152 or g.207245.CDS.1551 or g.207245.CDS.2377 or g.207245.CDS.910.
- L-homoserine + NAD+ ⇌ L-Aspartate 4-semialdehyde + H+ + NADH in the cytoplasm. homoserine dehydrogenase (NADH) (EC 1.1.1.3), encoded by g.207245.CDS.1253 or g.207245.CDS.1253.
- L-homoserine + NADP+ ⇌ L-Aspartate 4-semialdehyde + H+ + NADPH in the cytoplasm. homoserine dehydrogenase (NADPH) (EC 1.1.1.3), encoded by g.207245.CDS.1253 or g.207245.CDS.1253.
- ATP + L-homoserine → ADP + H+ + O-phosphonato-L-homoserine(2-) in the cytoplasm. homoserine kinase (EC 2.7.1.39), encoded by g.207245.CDS.1142.
- H2O + O-phosphonato-L-homoserine(2-) → phosphate + L-threonine in the cytoplasm. Threonine Synthase (EC 4.2.3.1), encoded by g.207245.CDS.366.
- NAD+ + L-threonine → L-2-amino-3-oxobutanoic acid + H+ + NADH in the cytoplasm. L-threonine dehydrogenase (EC 1.1.1.103), encoded by g.207245.CDS.1667 or g.207245.CDS.1667.
- Acetyl-CoA + Glycine ⇌ L-2-amino-3-oxobutanoic acid + CoA in the cytoplasm. glycine C-acetyltransferase (EC 2.3.1.29), encoded by g.207245.CDS.1285.
- L-threonine → 2-Oxobutanoate + Ammonium in the cytoplasm. L-Threonine Deaminase (EC 4.3.1.19), encoded by g.207245.CDS.101.
- 3-Phospho-D-glycerate + NAD+ ⇌ 3-phosphonatooxypyruvate(3-) + H+ + NADH in the cytoplasm. 3-Phospho-D-glycerateNAD+ 2-oxidoreductase (EC 1.1.1.95), encoded by g.207245.CDS.2625 or g.207245.CDS.1115 or g.207245.CDS.1033.
- 3-phosphonatooxypyruvate(3-) + L-glutamate → 2-Oxoglutarate + O-Phospho-L-serine in the cytoplasm. Phosphoserine Transaminase (EC 2.6.1.52), encoded by g.207245.CDS.2573.
- H2O + O-Phospho-L-serine → phosphate + L-serine in the cytoplasm. Phosphoserine Phosphatase (L-Serine) (EC 3.1.3.3), encoded by g.207245.CDS.2019.
- L-serine + 5,6,7,8-Tetrahydrofolate ⇌ Glycine + H2O + 5,10-Methylenetetrahydrofolate in the cytoplasm. Glycine Hydroxymethyltransferase, Reversible (EC 2.1.2.1), encoded by g.207245.CDS.1051.
- Glycine + H+ + Lipoylprotein → S-Aminomethyldihydrolipoylprotein + CO2 in the cytoplasm. glycine-cleavage complex (EC 1.4.4.2), encoded by g.207245.CDS.1618.
- S-Aminomethyldihydrolipoylprotein + 5,6,7,8-Tetrahydrofolate → Dihydrolipolprotein + 5,10-Methylenetetrahydrofolate + Ammonium in the cytoplasm. glycine cleavage complex (EC 2.1.2.10), encoded by (g.207245.CDS.1922 and (g.207245.CDS.735 or g.207245.CDS.1474)) or g.207245.CDS.1070.
- Dihydrolipolprotein + NAD+ → H+ + Lipoylprotein + NADH in the cytoplasm. glycine-cleavage complex (EC 1.8.1.4), encoded by g.207245.CDS.38 or (g.207245.CDS.1618 and (g.207245.CDS.1474 or g.207245.CDS.735)) or unknown genes and (g.207245.CDS.735 or g.207245.CDS.1474)).
- Pyruvate + L-serine ⇌ L-alanine + 3-hydroxypyruvate in the cytoplasm. serine-pyruvate aminotransferase (EC 2.6.1.51), encoded by g.207245.CDS.2134 and g.207245.CDS.2134.

Genes: g.207245.CDS.212, g.207245.CDS.1445, g.207245.CDS.2527, g.207245.CDS.2241, g.207245.CDS.152, g.207245.CDS.1551, g.207245.CDS.2377, g.207245.CDS.910, g.207245.CDS.1618, g.207245.CDS.1922, g.207245.CDS.735, g.207245.CDS.1474, g.207245.CDS.1070, g.207245.CDS.38, g.207245.CDS.1051, g.207245.CDS.1285, g.207245.CDS.1253, g.207245.CDS.1142, g.207245.CDS.2625, g.207245.CDS.1115, g.207245.CDS.1033, g.207245.CDS.2573, g.207245.CDS.2019, g.207245.CDS.2134, g.207245.CDS.1667, g.207245.CDS.101, g.207245.CDS.366